Organism: Paramicrobacterium humi. Proteins placed by automatic annotation (unreviewed entries).

Sub-pathway: menaquinol from 1,4-dihydroxy-2-naphthoate
Step 1 of 2: 1,4-dihydroxy-2-naphthoate polyprenyltransferase (EC 2.5.1.74). Genes: menA (SAMN04489806_0779, A0A1H4JMS4)
  an all-trans-polyprenyl diphosphate + 1,4-dihydroxy-2-naphthoate + H(+) = a 2-demethylmenaquinol + CO2 + diphosphate [RHEA:26478]
Step 2 of 2: demethylmenaquinone methyltransferase (EC 2.1.1.163). Genes: menG (SAMN04489806_0774, A0A1H4JMH3)
  a 2-demethylmenaquinol + S-adenosyl-L-methionine = a menaquinol + S-adenosyl-L-homocysteine + H(+) [RHEA:42640]

Not placed at a step:
Member: o-succinylbenzoate synthase (EC 4.2.1.113). Genes: menC (SAMN04489806_0783, A0A1H4JN26)
  (1R,6R)-6-hydroxy-2-succinyl-cyclohexa-2,4-diene-1-carboxylate = 2-succinylbenzoate + H2O [RHEA:10196]
Member: 2-succinyl-5-enolpyruvyl-6-hydroxy-3-cyclohexene-1-carboxylic-acid synthase (EC 2.2.1.9). Genes: menD (SAMN04489806_0776, A0A1H4JML3)
  isochorismate + 2-oxoglutarate + H(+) = 5-enolpyruvoyl-6-hydroxy-2-succinyl-cyclohex-3-ene-1-carboxylate + CO2 [RHEA:25593]
Member: 1,4-dihydroxy-2-naphthoyl-CoA synthase (EC 4.1.3.36). Genes: menB (SAMN04489806_0781, A0A1H4JMX4)
  2-succinylbenzoyl-CoA + H(+) = 1,4-dihydroxy-2-naphthoyl-CoA + H2O [RHEA:26562]

Pathway: menaquinone biosynthesis (quinol/quinone metabolism) in Paramicrobacterium humi.
